AMP biosynthesis via salvage pathway in Bifidobacterium psychraerophilum

Class: Purine metabolism. Proteins placed by automatic annotation (unreviewed entries).

Sub-pathway: AMP from ADP
Step 1 of 1: adenylate kinase (EC 2.7.4.3). Genes: adk (BPSY_1035, A0A087CFY6)
  AMP + ATP = 2 ADP [RHEA:12973]

Sub-pathway: AMP from adenine
Step 1 of 1: adenine phosphoribosyltransferase (EC 2.4.2.7). Genes: apt (BPSY_1565, A0A087CD09)
  AMP + diphosphate = 5-phospho-alpha-D-ribose 1-diphosphate + adenine [RHEA:16609]
